Protein lipoylation via endogenous pathway in Micromonospora olivasterospora

Class: Protein modification. Proteins placed by automatic annotation (unreviewed entries).

Sub-pathway: protein N(6)-(lipoyl)lysine from octanoyl-[acyl-carrier-protein]
Step 1 of 2: lipoyl(octanoyl) transferase (EC 2.3.1.181). Genes: lipB (JD77_00741, A0A562I597)
  octanoyl-[ACP] + L-lysyl-[protein] = N(6)-octanoyl-L-lysyl-[protein] + holo-[ACP] + H(+) [RHEA:17665]
Step 2 of 2: lipoyl synthase (EC 2.8.1.8). Genes: lipA (JD77_00744, A0A562I4S7)
  [[Fe-S] cluster scaffold protein carrying a second [4Fe-4S](2+) cluster] + N(6)-octanoyl-L-lysyl-[protein] + 2 oxidized [2Fe-2S]-[ferredoxin] + 2 S-adenosyl-L-methionine + 4 H(+) = [[Fe-S] cluster scaffold protein] + N(6)-[(R)-dihydrolipoyl]-L-lysyl-[protein] + 4 Fe(3+) + 2 hydrogen sulfide + 2 5'-deoxyadenosine + 2 L-methionine + 2 reduced [2Fe-2S]-[ferredoxin] [RHEA:16585]
